Galactose metabolism in Lactobacillus kimbladii

Class: Carbohydrate metabolism. Proteins placed by automatic annotation (unreviewed entries).

Member: galactokinase (EC 2.7.1.6). Genes: galK (JF75_13790, A0A0F4LGC9)
  alpha-D-galactose + ATP = alpha-D-galactose 1-phosphate + ADP + H(+) [RHEA:13553]
Member: UDP-glucose--hexose-1-phosphate uridylyltransferase (EC 2.7.7.12). Genes: galT (JF75_13780, A0A0F4LHA3)
  alpha-D-galactose 1-phosphate + UDP-alpha-D-glucose = alpha-D-glucose 1-phosphate + UDP-alpha-D-galactose [RHEA:13989]
Member: UDP-glucose 4-epimerase (EC 5.1.3.2). Genes: JF75_03870 (A0A0F4LKG1)
  UDP-alpha-D-glucose = UDP-alpha-D-galactose [RHEA:22168]
